LPS lipid A biosynthesis in Caloramator fervidus

Class: Bacterial outer membrane biogenesis. Proteins placed by automatic annotation (unreviewed entries).

Member: UDP-N-acetylglucosamine diphosphorylase (EC 2.7.7.23); glucosamine-1-phosphate N-acetyltransferase (EC 2.3.1.157). Genes: glmU (SAMN05660865_01041, A0A1H5UWA0)
  N-acetyl-alpha-D-glucosamine 1-phosphate + UTP + H(+) = UDP-N-acetyl-alpha-D-glucosamine + diphosphate [RHEA:13509]
  alpha-D-glucosamine 1-phosphate + acetyl-CoA = N-acetyl-alpha-D-glucosamine 1-phosphate + CoA + H(+) [RHEA:13725]
